One subsystem of KBase model GCF_000737515.1, a genome-scale metabolic model of Hymenobacter sp. APR13: 3 reactions and 3 genes.
The model file names no subsystems; reactions are grouped by the subsystem or pathway that their identifiers have in BiGG, VMH, KEGG or MetaCyc, so a group may be only a fragment of its pathway.

- ATP + L-Alanine + UDP-MurNAc -> ADP + Phosphate + H+ + UDP-N-acetylmuramoyl-L-alanine in the cytosol. UDP-N-acetylmuramate:L-alanine ligase (ADP-forming) (EC 6.3.2.8), encoded by N008_RS02065.
- ATP + D-Glutamate + UDP-N-acetylmuramoyl-L-alanine -> ADP + Phosphate + H+ + UDP-N-acetylmuramoyl-L-alanyl-D-glutamate in the cytosol. UDP-N-acetylmuramoyl-L-alanine:D-glutamate ligase(ADP-forming) (EC 6.3.2.9), encoded by N008_RS02080.
- L-Glutamate <-> D-Glutamate in the cytosol. glutamate racemase (EC 5.1.1.3), encoded by N008_RS14845.

Genes: N008_RS02065, N008_RS02080, N008_RS14845

Subsystem: D-Glutamine and D-glutamate metabolism